Inflammatory bowel disease - Myotis yumanensis (Yuma myotis)
KEGG pathway myum05321
Organism: Myotis yumanensis (Yuma myotis) (Eukaryotes > Animals > Mammals > Chiroptera)
Genes are placed on KEGG's reference pathway by orthology. The organism may not use every step.
Class: Human Diseases > Immune disease

[Interactions and regulation (reference wiring, genes placed by orthology)]
- TLR5 activates NFKB1/RELA.
- NFKB1/RELA induces expression of TNF.
- TLR2 activates NFKB1/RELA.
- TLR4 activates NFKB1/RELA.
- IFNG activates IFNGR1/IFNGR2.
- IFNGR1/IFNGR2 activates STAT1.
- STAT1 induces expression of TBX21.
- TBX21 inhibits and induces expression of IL4 and IL5.
- TBX21 induces expression of IL12RB2.
- IL12RB2 activates STAT4.
- IL12RB2 indirectly induces expression of IL18R1/IL18RAP.
- STAT4 induces expression of IL2.
- IL18R1/IL18RAP indirectly activates JUN and NFKB1/RELA.
- JUN induces expression of IFNG.
- NFKB1/RELA induces expression of IFNG.
- IL18 activates IL18R1/IL18RAP.
- NFKB1/RELA induces expression of IL12A/IL12B.
- IL12A/IL12B activates IL12RB2 and IL12RB1.
- IL12RB1 activates STAT4.
- IL12RB1 indirectly induces expression of IL18R1/IL18RAP.
- TGFB1/TGFB2/TGFB3 indirectly activates SMAD2.
- IL6 indirectly activates STAT3.
- STAT3 induces expression of IL21.
- IL21 activates IL21R.
- IL21R activates STAT3.
- STAT3 indirectly activates IL23R.
- IL23R activates STAT3.
- STAT3 induces expression of RORC and RORA.
- RORA induces expression of IL17A/IL17F and IL22.
- RORC induces expression of IL17A/IL17F and IL22.
- IL23A activates IL23R and IL12RB1.
- IL12RB1 activates STAT3.
- IL4 activates 139009252 [IL4R]/139009366 [IL4R] and METTL8.
- METTL8 activates STAT6.
- STAT6 induces expression of IL10.
- 139009252 [IL4R]/139009366 [IL4R] activates STAT6.
- MAF induces expression of IL4.
- NFATC1 induces expression of IL4.

[Genes]
- NFKB1 (138992969): nuclear factor NF-kappa-B p105 subunit [K02580]
- TNF (139013297): tumor necrosis factor isoform X1 [K03156]
- IL1A (139019505): interleukin-1 alpha [K04383]
- NFATC1 (139013961): nuclear factor of activated T-cells, cytoplasmic 1 [K04446]
- JUN (139003413): transcription factor AP-1 [K04448]
- SMAD2 (139014196): mothers against decapentaplegic homolog 2 [K04500]
- IL1B (139019504): interleukin-1 beta [K04519]
- IFNG (139005391): (RefSeq) interferon gamma [K04687]
- STAT3 (138994394): signal transducer and activator of transcription 3 [K04692]
- RELA (139018756): transcription factor p65 [K04735]
- IL12RB1 (139009935): interleukin 12 receptor beta-1 [K05063]
- IL12RB2 (139003454): interleukin 12 receptor beta-2 [K05064]
- IL23R (139001832): interleukin 23 receptor [K05065]
- METTL8 (139015240): interleukin 2 receptor gamma [K05070]
- 139009252: interleukin 4 receptor [K05071]
- 139009366: interleukin 4 receptor [K05071]
- IL21R (139009253): interleukin 21 receptor [K05075]
- IFNGR1 (139012198): interferon gamma receptor 1 [K05132]
- IFNGR2 (139004329): interferon gamma receptor 2 [K05133]
- IL18R1 (139019527): interleukin 18 receptor 1 [K05173]
- IL18RAP (139019526): interleukin 18 receptor accessory protein [K05174]
- IL6 (139016984): interleukin-6 [K05405]
- IL12A (139002278): (RefSeq) interleukin-12 subunit alpha [K05406]
- IL12B (139011594): (RefSeq) interleukin-12 subunit beta [K05425]
- IL23A (139007027): interleukin 23 subunit alpha [K05426]
- IL5 (139010500): interleukin-5 [K05428]
- IL2 (139011700): (RefSeq) interleukin-2 [K05429]
- IL4 (139010119): interleukin-4 [K05430]
- IL21 (139011701): interleukin 21 [K05434]
- IL13 (139010120): interleukin 13 [K05435]
- IL10 (138995573): (RefSeq) interleukin-10 [K05443]
- IL22 (139005388): interleukin 22 [K05445]
- IL18 (139017514): interleukin 18 [K05482]
- IL17A (139013183): interleukin 17A [K05489]
- IL17F (139012904): interleukin 17F [K05494]
- 139012600: MHC class II antigen [K06752]
- 139012601: MHC class II antigen [K06752]
- 139012602: MHC class II antigen [K06752]
- 139012604: MHC class II antigen [K06752]
- 139012605: MHC class II antigen [K06752]
- 139012606: MHC class II antigen [K06752]
- 139012607: MHC class II antigen [K06752]
- 139012608: MHC class II antigen [K06752]
- 139012635: MHC class II antigen [K06752]
- 139012640: MHC class II antigen [K06752]
- 139012644: MHC class II antigen [K06752]
- 139012645: MHC class II antigen [K06752]
- 139012647: MHC class II antigen [K06752]
- 139012648: MHC class II antigen [K06752]
- 139012649: MHC class II antigen [K06752]
- 139012650: MHC class II antigen [K06752]
- 139012651: MHC class II antigen [K06752]
- 139013270: MHC class II antigen [K06752]
- 139013271: MHC class II antigen [K06752]
- 139013272: MHC class II antigen [K06752]
- 139013273: MHC class II antigen [K06752]
- RORA (139014662): RAR-related orphan receptor alpha [K08532]
- RORC (138995645): RAR-related orphan receptor gamma [K08534]
- MAF (138996984): transcription factor Maf [K09035]
- TLR2 (139010633): (RefSeq) toll-like receptor 2 isoform X1 [K10159]
- TLR4 (139020814): (RefSeq) toll-like receptor 4 [K10160]
- NOD2 (138996704): nucleotide-binding oligomerization domain-containing protein 2 [K10165]
- TBX21 (138994017): T-box protein 21 [K10166]
- TLR5 (138999146): toll-like receptor 5 [K10168]
- STAT1 (139014871): signal transducer and activator of transcription 1 [K11220]
- STAT4 (139014872): signal transducer and activator of transcription 4 [K11222]
- STAT6 (139007000): signal transducer and activator of transcription 6 [K11225]
- TGFB1 (138997390): (RefSeq) transforming growth factor beta-1 proprotein [K13375]
- TGFB2 (138999262): (RefSeq) transforming growth factor beta-2 proprotein [K13376]
- TGFB3 (139011035): transforming growth factor beta-3 [K13377]
